Organism: Aspergillus glaucus CBS 516.65. Proteins placed by automatic annotation (unreviewed entries).

Other members. Genes: ASPGLDRAFT_45010 (A0A1L9VQ14)

Pathway: L-alanine degradation via transaminase pathway (amino-acid degradation) in Aspergillus glaucus CBS 516.65.
